A KEGG organism pathway
Organism: Pantoea agglomerans C410P1 (Prokaryotes > Bacteria > Enterobacteria > Pantoea)
Projected from a reference pathway through KEGG orthologs, so not all of it need apply to this organism.

Reaction sequence 1 (genes listed for only part of it)
1) L-Methionine => S-Adenosyl-L-methionine. Orthophosphate + Diphosphate + S-Adenosyl-L-methionine <=> ATP + L-Methionine + H2O (R00177, EC 2.5.1.6). Catalysed by S-adenosylmethionine synthetase: BEE12_03335.
2) S-Adenosyl-L-methionine => S-Adenosylmethioninamine. S-Adenosyl-L-methionine + H+ <=> S-Adenosylmethioninamine + CO2 (R00178, EC 4.1.1.50). Catalysed by S-adenosylmethionine decarboxylase: BEE12_10505.
3) S-Adenosylmethioninamine => 5'-Methylthioadenosine. S-Adenosylmethioninamine + Putrescine <=> 5'-Methylthioadenosine + Spermidine (R01920, EC 2.5.1.16). Catalysed by spermidine synthase: BEE12_10510.
4) 5'-Methylthioadenosine => 5-Methylthio-D-ribose. 5'-Methylthioadenosine + H2O <=> Adenine + 5-Methylthio-D-ribose (R01401, EC 3.2.2.9). Catalysed by adenosylhomocysteine nucleosidase: BEE12_10655.
5) 5-Methylthio-D-ribose => S-Methyl-5-thio-D-ribose 1-phosphate. ATP + 5-Methylthio-D-ribose <=> ADP + S-Methyl-5-thio-D-ribose 1-phosphate (R04143, EC 2.7.1.100). Catalysed by 5-methylthioribose kinase: BEE12_11035.
  Alternative to steps 4-5: 5'-Methylthioadenosine => S-Methyl-5-thio-D-ribose 1-phosphate. 5'-Methylthioadenosine + Orthophosphate <=> Adenine + S-Methyl-5-thio-D-ribose 1-phosphate (R01402, EC 2.4.2.28). Catalysed by purine-nucleoside/S-methyl-5'-thioadenosine phosphorylase / adenosine deaminase: BEE12_02560.
6) S-Methyl-5-thio-D-ribose 1-phosphate <=> S-Methyl-5-thio-D-ribulose 1-phosphate (R04420, EC 5.3.1.23). Catalysed by methylthioribose-1-phosphate isomerase: BEE12_11030.
7) S-Methyl-5-thio-D-ribulose 1-phosphate => 2,3-Diketo-5-methylthiopentyl-1-phosphate. S-Methyl-5-thio-D-ribulose 1-phosphate <=> 2,3-Diketo-5-methylthiopentyl-1-phosphate + H2O (R07392, EC 4.2.1.109). Catalysed by methylthioribulose-1-phosphate dehydratase: BEE12_11015.
8) 2,3-Diketo-5-methylthiopentyl-1-phosphate => 2-Hydroxy-3-keto-5-methylthiopentenyl-1-phosphate. Reaction R07393. No gene is listed for this step.
9) 2-Hydroxy-3-keto-5-methylthiopentenyl-1-phosphate => 1,2-Dihydroxy-5-(methylthio)pent-1-en-3-one. Reaction R07394. No gene is listed for this step.
  Alternative to steps 8-9: 2,3-Diketo-5-methylthiopentyl-1-phosphate => 1,2-Dihydroxy-5-(methylthio)pent-1-en-3-one. 2,3-Diketo-5-methylthiopentyl-1-phosphate + H2O <=> 1,2-Dihydroxy-5-(methylthio)pent-1-en-3-one + Orthophosphate (R07395, EC 3.1.3.77). Catalysed by enolase-phosphatase E1: BEE12_11020.
10) 1,2-Dihydroxy-5-(methylthio)pent-1-en-3-one => 4-Methylthio-2-oxobutanoic acid. 1,2-Dihydroxy-5-(methylthio)pent-1-en-3-one + Oxygen <=> 4-Methylthio-2-oxobutanoic acid + Formate (R07364, EC 1.13.11.54). Catalysed by 1,2-dihydroxy-3-keto-5-methylthiopentene dioxygenase: BEE12_11025.
11) 4-Methylthio-2-oxobutanoic acid => L-Methionine. 4-Methylthio-2-oxobutanoic acid + L-Glutamate <=> L-Methionine + 2-Oxoglutarate (R07396, EC 2.6.1.57). Catalysed by aromatic-amino-acid transaminase: BEE12_08140.

Reaction sequence 2 (genes listed for only part of it)
1) L-Aspartate => 4-Phospho-L-aspartate. ATP + L-Aspartate <=> ADP + 4-Phospho-L-aspartate (R00480, EC 2.7.2.4). Catalysed by aspartate kinase: BEE12_08005; bifunctional aspartokinase / homoserine dehydrogenase 1: BEE12_10055; bifunctional aspartokinase / homoserine dehydrogenase 2: BEE12_06160.
2) 4-Phospho-L-aspartate => L-Aspartate 4-semialdehyde. L-Aspartate 4-semialdehyde + Orthophosphate + NADP+ <=> 4-Phospho-L-aspartate + NADPH + H+ (R02291, EC 1.2.1.11). Catalysed by aspartate-semialdehyde dehydrogenase: BEE12_05380.
3) L-Aspartate 4-semialdehyde <=> L-Homoserine. L-Homoserine + NAD+ <=> L-Aspartate 4-semialdehyde + NADH + H+ (R01773, EC 1.1.1.3). Catalysed by bifunctional aspartokinase / homoserine dehydrogenase 1: BEE12_10055; bifunctional aspartokinase / homoserine dehydrogenase 2: BEE12_06160. Alternatively: L-Homoserine + NADP+ <=> L-Aspartate 4-semialdehyde + NADPH + H+ (R01775, EC 1.1.1.3). Catalysed by bifunctional aspartokinase / homoserine dehydrogenase 1: BEE12_10055; bifunctional aspartokinase / homoserine dehydrogenase 2: BEE12_06160.
4) L-Homoserine <=> O-Succinyl-L-homoserine. Succinyl-CoA + L-Homoserine <=> CoA + O-Succinyl-L-homoserine (R01777, EC 2.3.1.46). Catalysed by homoserine O-succinyltransferase/O-acetyltransferase: BEE12_07950.
5) O-Succinyl-L-homoserine => L-Cystathionine. O-Succinyl-L-homoserine + L-Cysteine <=> L-Cystathionine + Succinate (R03260, EC 2.5.1.48). Catalysed by cystathionine gamma-synthase: BEE12_06165.
6) From the product of step 3: L-Homoserine => O-Phospho-L-homoserine. ATP + L-Homoserine <=> ADP + O-Phospho-L-homoserine (R01771, EC 2.7.1.39). Catalysed by homoserine kinase: BEE12_10060.
7) O-Phospho-L-homoserine => L-Cystathionine. Reaction R13363. No gene is listed for this step.
8) L-Cystathionine => L-Homocysteine. L-Cystathionine + H2O <=> L-Homocysteine + Ammonia + Pyruvate (R01286, EC 4.4.1.13). Catalysed by cysteine-S-conjugate beta-lyase: BEE12_03775; cysteine-S-conjugate beta-lyase: BEE12_15945, BEE12_18455.
9) L-Homocysteine => L-Methionine. 5-Methyltetrahydrofolate + L-Homocysteine <=> Tetrahydrofolate + L-Methionine (R00946, EC 2.1.1.13). Catalysed by 5-methyltetrahydrofolate--homocysteine methyltransferase: BEE12_07975. Alternatively: 5-Methyltetrahydropteroyltri-L-glutamate + L-Homocysteine <=> Tetrahydropteroyltri-L-glutamate + L-Methionine (R04405, EC 2.1.1.14). Catalysed by 5-methyltetrahydropteroyltriglutamate--homocysteine methyltransferase: BEE12_07640, BEE12_19540.

Reaction sequence 3
1) L-Serine <=> O-Acetyl-L-serine. L-Serine + Acetyl-CoA <=> O-Acetyl-L-serine + CoA (R00586, EC 2.3.1.30). Catalysed by serine O-acetyltransferase: BEE12_06310.
2) O-Acetyl-L-serine + Hydrogen sulfide => L-Cysteine. O-Acetyl-L-serine + Hydrogen sulfide <=> L-Cysteine + Acetate (R00897, EC 2.5.1.47). Catalysed by cysteine synthase: BEE12_01650, BEE12_11625.

Reaction sequence 4 (genes listed for only part of it)
1) L-Methionine => S-Adenosyl-L-methionine. Reaction R00177 (BEE12_03335), as in step 1 of reaction sequence 1.
2) S-Adenosyl-L-methionine => S-Adenosyl-L-homocysteine. Reaction R10404. No gene is listed for this step.
3) S-Adenosyl-L-homocysteine => S-Ribosyl-L-homocysteine. S-Adenosyl-L-homocysteine + H2O <=> S-Ribosyl-L-homocysteine + Adenine (R00194, EC 3.2.2.9). Catalysed by adenosylhomocysteine nucleosidase: BEE12_10655.
4) S-Ribosyl-L-homocysteine => L-Homocysteine. S-Ribosyl-L-homocysteine <=> (S)-4,5-Dihydroxypentane-2,3-dione + L-Homocysteine (R01291, EC 4.4.1.21). Catalysed by S-ribosylhomocysteine lyase: BEE12_02635.
5) L-Homocysteine => L-Cystathionine. Reaction R10305. No gene is listed for this step.
6) L-Cystathionine <=> L-Cysteine. Reaction R01001. No gene is listed for this step.

Further reactions
  S-Adenosyl-L-methionine => S-Adenosyl-L-homocysteine. S-Adenosyl-L-methionine + DNA cytosine <=> S-Adenosyl-L-homocysteine + 5-Methylcytosine in DNA (R04858, EC 2.1.1.37). Catalysed by DNA (cytosine-5)-methyltransferase 1: BEE12_18900.
  L-Methionine => Methanethiol. L-Methionine + H2O <=> Methanethiol + Ammonia + 2-Oxobutanoate (R00654, EC 4.4.1.11). Catalysed by methionine-gamma-lyase: BEE12_10525.
  S-Adenosyl-L-methionine => N-Acyl-L-homoserine lactone + 5'-Methylthioadenosine. Acyl-[acyl-carrier protein] + S-Adenosyl-L-methionine <=> Acyl-carrier protein + 5'-Methylthioadenosine + N-Acyl-L-homoserine lactone (R08940, EC 2.3.1.184). Catalysed by acyl homoserine lactone synthase: BEE12_13825; acyl homoserine lactone synthase: BEE12_09680.
  1,2-Dihydroxy-5-(methylthio)pent-1-en-3-one => 3-(Methylthio)propanoate. 1,2-Dihydroxy-5-(methylthio)pent-1-en-3-one + Oxygen <=> 3-(Methylthio)propanoate + Formate + CO (R07363, EC 1.13.11.53). Catalysed by 1,2-dihydroxy-3-keto-5-methylthiopentene dioxygenase: BEE12_11025.
  L-Homocysteine => L-Methionine. S-Methyl-L-methionine + L-Homocysteine <=> 2 L-Methionine (R11063, EC 2.1.1.10). Catalysed by homocysteine S-methyltransferase: BEE12_02425.
  L-Homoserine => O-Acetyl-L-homoserine. Acetyl-CoA + L-Homoserine <=> CoA + O-Acetyl-L-homoserine (R01776, EC 2.3.1.31). Catalysed by homoserine O-succinyltransferase/O-acetyltransferase: BEE12_07950.
  O-Acetyl-L-homoserine => L-Homocysteine. O-Acetyl-L-homoserine + Thiosulfate + Thioredoxin + H+ <=> L-Homocysteine + Sulfite + Thioredoxin disulfide + Acetate (R02026). Catalysed by cystathionine gamma-synthase: BEE12_06165.
  O-Acetyl-L-homoserine => L-Cystathionine. O-Acetyl-L-homoserine + L-Cysteine <=> L-Cystathionine + Acetate (R03217, EC 2.5.1.48). Catalysed by cystathionine gamma-synthase: BEE12_06165.
  O-Succinyl-L-homoserine => 2-Oxobutanoate. O-Succinyl-L-homoserine + H2O <=> 2-Oxobutanoate + Succinate + Ammonia (R00999, EC 2.5.1.48). Catalysed by cystathionine gamma-synthase: BEE12_06165.
  2-Oxobutanoate <=> (S)-2-Aminobutanoate. (S)-2-Aminobutanoate + 2-Oxoglutarate <=> 2-Oxobutanoate + L-Glutamate (R10991, EC 2.6.1.42). Catalysed by branched-chain amino acid aminotransferase: BEE12_06010.
  (S)-2-Aminobutanoate => gamma-L-Glutamyl-L-2-aminobutyrate. ATP + L-Glutamate + (S)-2-Aminobutanoate <=> ADP + Orthophosphate + gamma-L-Glutamyl-L-2-aminobutyrate (R10993, EC 6.3.2.2). Catalysed by glutamate---cysteine ligase: BEE12_02640.
  gamma-L-Glutamyl-L-2-aminobutyrate => Ophthalmate. ATP + gamma-L-Glutamyl-L-2-aminobutyrate + Glycine <=> ADP + Orthophosphate + Ophthalmate (R10994, EC 6.3.2.3). Catalysed by glutathione synthase: BEE12_03370.
  O-Succinyl-L-homoserine => L-Homocysteine. O-Succinyl-L-homoserine + Hydrogen sulfide <=> L-Homocysteine + Succinate (R01288, EC 2.5.1.48). Catalysed by cystathionine gamma-synthase: BEE12_06165.
  L-Cysteine <=> Pyruvate. L-Cysteine + H2O <=> Hydrogen sulfide + Pyruvate + Ammonia (R00782, EC 4.4.1.13). Catalysed by cysteine-S-conjugate beta-lyase: BEE12_03775; cysteine-S-conjugate beta-lyase: BEE12_15945, BEE12_18455.
  3-Sulfino-L-alanine <=> L-Alanine + Sulfur dioxide (R00863, EC 4.1.1.12). Catalysed by aspartate 4-decarboxylase: BEE12_19545.
  3-Sulfino-L-alanine => 3-Sulfinylpyruvate. 3-Sulfino-L-alanine + 2-Oxoglutarate <=> 3-Sulfinylpyruvate + L-Glutamate (R02619, EC 2.6.1.1). Catalysed by aspartate aminotransferase: BEE12_13545.
  Mercaptopyruvate => Pyruvate. Mercaptopyruvate + Thioredoxin <=> Hydrogen sulfide + Pyruvate + Thioredoxin disulfide (R03105, EC 2.8.1.2). Catalysed by thiosulfate/3-mercaptopyruvate sulfurtransferase: BEE12_02070.
  L-Cysteine <=> Mercaptopyruvate. L-Cysteine + 2-Oxoglutarate <=> Mercaptopyruvate + Glutamate (R00896, EC 2.6.1.1). Catalysed by aspartate aminotransferase: BEE12_13545.
  L-Cysteate <=> 3-Sulfopyruvate. L-Cysteate + 2-Oxoglutarate <=> 3-Sulfopyruvate + L-Glutamate (R02433, EC 2.6.1.1). Catalysed by aspartate aminotransferase: BEE12_13545.
  L-Cysteine <=> D-Cysteine (R00903, EC 5.1.1.10). Catalysed by amino-acid racemase: BEE12_21330.
  D-Cysteine => Pyruvate. D-Cysteine + H2O <=> Hydrogen sulfide + Ammonia + Pyruvate (R01874, EC 4.4.1.15). Catalysed by D-cysteine desulfhydrase: BEE12_18650.
  L-Cystine => Thiocysteine. L-Cystine + H2O <=> Pyruvate + Ammonia + Thiocysteine (R02408, EC 4.4.1.13). Catalysed by cysteine-S-conjugate beta-lyase: BEE12_03775; cysteine-S-conjugate beta-lyase: BEE12_15945, BEE12_18455.
  L-Serine => Dehydroalanine. L-Serine <=> Dehydroalanine + H2O (R00590, EC 4.3.1.17). Catalysed by L-serine dehydratase: BEE12_17860.
  O-Phospho-L-serine <=> 3-Phosphonooxypyruvate. O-Phospho-L-serine + 2-Oxoglutarate <=> 3-Phosphonooxypyruvate + L-Glutamate (R04173, EC 2.6.1.52). Catalysed by phosphoserine aminotransferase: BEE12_13445.
  3-Phosphonooxypyruvate <=> 3-Phospho-D-glycerate. 3-Phospho-D-glycerate + NAD+ <=> 3-Phosphonooxypyruvate + NADH + H+ (R01513, EC 1.1.1.95). Catalysed by D-3-phosphoglycerate dehydrogenase / 2-oxoglutarate reductase: BEE12_03265, BEE12_19520.
  O-Phospho-L-serine => L-Cysteine. O-Phospho-L-serine + Hydrogen sulfide <=> L-Cysteine + Orthophosphate (R07274, EC 2.5.1.47). Catalysed by cysteine synthase: BEE12_01650, BEE12_11625.
  O-Acetyl-L-serine => S-Sulfo-L-cysteine. O-Acetyl-L-serine + Thiosulfate <=> S-Sulfo-L-cysteine + Acetate (R03132, EC 2.5.1.144). Catalysed by S-sulfo-L-cysteine synthase (O-acetyl-L-serine-dependent): BEE12_01685.
  L-Methionine S-oxide => L-Methionine. L-Methionine + Thioredoxin disulfide + H2O <=> L-Methionine S-oxide + Thioredoxin (R02025, EC 1.8.4.14). Catalysed by L-methionine (R)-S-oxide reductase: BEE12_17945.
  (2R)-3-Sulfolactate <=> 3-Sulfopyruvate. (2R)-3-Sulfolactate + NAD+ <=> 3-Sulfopyruvate + NADH + H+ (R07136, EC 1.1.1.37). Catalysed by malate dehydrogenase: BEE12_04525.

This pathway is Cysteine and methionine metabolism - Pantoea agglomerans C410P1.
KEGG pathway pagc00270
Class: Metabolism > Amino acid metabolism

Modules complete in this genome
  Cysteine biosynthesis, serine => cysteine (M00021)
  Methionine salvage pathway (M00034)
  Methionine biosynthesis, aspartate => homoserine => methionine (M00017)
